N-acetylneuraminate degradation in Anaerococcus vaginalis ATCC 51170

Class: Amino-sugar metabolism. Proteins placed by automatic annotation (unreviewed entries).

Sub-pathway: D-fructose 6-phosphate from N-acetylneuraminate
Step 3 of 5: N-acylglucosamine-6-phosphate 2-epimerase (EC 5.1.3.9). Genes: nanE (HMPREF0078_1297, C7HVJ6)
  an N-acyl-D-glucosamine 6-phosphate = an N-acyl-D-mannosamine 6-phosphate [RHEA:23932]
